Organism: Mus musculus (translated from human by orthology)
Evidence: text mining, prediction, high-throughput screens or automatic expansion of pathway diagrams; not curated as such by hand

Text-mined or predicted regulation:
Gata6 (Transcription factor GATA-6) induces transcription of [this gene product] [ExTRI; PMID 10851229, 15550397]
Esr1 (Estrogen receptor) induces transcription of [this gene product] [ExTRI; PMID 12496475]
Klf9 induces transcription of [this gene product] [ExTRI; PMID 16102021]
Myc (Myc proto-oncogene protein) induces transcription of [this gene product] [ExTRI; PMID 12496475]
Rbpj (Recombining binding protein suppressor of hairless) represses transcription of [this gene product] [TFactS, DoRothEA confidence D; PMID 15987768]
Sp1 induces transcription of [this gene product] [ExTRI; PMID 15486317]
Tef (Thyrotroph embryonic factor) induces transcription of [this gene product] [ExTRI; PMID 14702338]
Transcription factors without a cited paper, each regulates transcription of [this gene product]: Cbx2 [ReMap, DoRothEA confidence D]; Cebpa, Ctcf, Egr1, Fos, Foxa1, Gata3, Mitf, Stat1, Tfap2c [PAZAR, DoRothEA confidence D]

Target: Myh11
Identifier: A0A338P6K2